Urate degradation in Deinococcus geothermalis DSM 11300

Class: Purine metabolism. Proteins placed by automatic annotation (unreviewed entries).

Sub-pathway: (S)-allantoin from urate
Step 1 of 3: factor independent urate hydroxylase (EC 1.7.3.3). Genes: Dgeo_2601 (Q1J399)
  urate + O2 + H2O = 5-hydroxyisourate + H2O2 [RHEA:21368]
Step 3 of 3: 2-oxo-4-hydroxy-4-carboxy-5-ureidoimidazoline decarboxylase (EC 4.1.1.97). Genes: Dgeo_2600 (Q1J3A0)
  5-hydroxy-2-oxo-4-ureido-2,5-dihydro-1H-imidazole-5-carboxylate + H(+) = (S)-allantoin + CO2 [RHEA:26301]
